A KEGG organism pathway
Organism: Candidatus Methylopumilus planktonicus (Prokaryotes > Bacteria > Betaproteobacteria > Methylopumilus)
The steps and any description are KEGG's general ones. This genome's genes are matched to them by orthology.

Interactions and regulation (reference wiring, genes placed by orthology)
  Key: -> activation, -| inhibition, => induced expression, =| repressed expression, --- binding, -+- dissociation, ..> indirect effect, -/- lost interaction, ... state change.
  Orthophosphate is linked to the complex of pstB + pstA + BN1208_1026 [pstC] + sphX (relation type not given)
  Lipoprotein is linked to the complex of lolD + lolC (relation type not given)
  L-Arginine/L-Lysine/L-Histidine is linked to the complex of BN1208_0028 [artQ] + BN1208_0029 [artR] (relation type not given)
  Lipopolysaccharide is linked to the complex of lptB + BN1208_0154 [lptG] + BN1208_0155 [lptF] (relation type not given)
  Phospholipid is linked to the complex of yrbF + yrbE + BN1208_0172 [mlaC] + yrbD + BN1208_0173 [mlaB] (relation type not given)

Genes
  BN1208_0172: Toluene tolerance family protein [K07323]
  yrbD (BN1208_0171): toluene transporter subunit: membrane component of ABC superfamily [K02067]
  yrbE (BN1208_0170): toluene transporter subunit: membrane component of ABC superfamily [K02066]
  BN1208_0173: conserved protein of unknown function [K07122]
  yrbF (BN1208_0169): toluene transporter subunit: ATP-binding component of ABC superfamily [K02065]
  sphX (BN1208_1025): Protein SphX [K02040]
  BN1208_1026: Phosphate ABC transporter, inner membrane subunit PstC [K02037]
  pstA (BN1208_1027): Phosphate ABC transporter, inner membrane subunit PstA [K02038]
  pstB (BN1208_1028): phosphate transporter subunit; ATP-binding component of ABC superfamily [K02036; EC 7.3.2.1]
  BN1208_0028: Polar amino acid ABC transporter, inner membrane subunit (fragment) [K17077]
  BN1208_0029: ABC-type polar amino acid transport system, ATPase component [K23060; EC 7.4.2.1]
  lolC (BN1208_0394): Lipoprotein-releasing system transmembrane protein LolC [K09808]
  lolD (BN1208_0395): outer membrane-specific lipoprotein transporter subunit; ATP-binding component of ABC superfamily [K09810; EC 7.6.2.-]
  BN1208_0155: Permease YjgP/YjgQ family protein [K07091]
  BN1208_0154: conserved membrane protein of unknown function [K11720]
  lptB (BN1208_0128): putative lipopolysaccharide transport protein B: ATP-binding component of ABC superfamily [K06861; EC 7.5.2.5]
  BN1208_1064: putative Cell division protein FtsX [K09811]
  ftsE (BN1208_1063): transporter subunit: ATP-binding component of ABC superfamily [K09812]
  msbA (BN1208_0398): Lipid A export ATP-binding/permease protein MsbA [K11085; EC 7.5.2.6]
  atm (BN1208_0583): Iron-sulfur clusters transporter atm1, mitochondrial [K24821]
  BN1208_0670: Uncharacterized ABC transporter ATP-binding protein HI_1051 [K18893]

This pathway is ABC transporters - Candidatus Methylopumilus planktonicus.
KEGG pathway mbat02010
Class: Environmental Information Processing > Membrane transport
